Biotin biosynthesis in Alkaliphilus metalliredigens QYMF

Genome GCF_000016985.1 (Clostridia); 4 of 8 orthologous groups present.

- UbiE, Ubiquinone/menaquinone biosynthesis C-methylase UbiE/MenG (COG2226): AMET_RS06970 (WP_012062655.1, 203 aa), AMET_RS07100 (WP_012062680.1, 195 aa), AMET_RS09930 (WP_012063153.1, 251 aa), AMET_RS16070 (WP_012064370.1, 263 aa), AMET_RS16120 (WP_012064381.1, 205 aa)
- BioF, 7-keto-8-aminopelargonate synthetase (COG0156; EC 2.3.1.47): AMET_RS17860 (WP_012064716.1, 395 aa)
- BioB, Biotin synthase (COG0502; EC 2.8.1.6): AMET_RS15965 (WP_198135455.1, 316 aa), AMET_RS26345 (WP_012065133.1, 436 aa)
- BirA2, Biotin-protein ligase (COG0340; EC 6.3.4.15): AMET_RS22665 (WP_012065497.1, 326 aa)
Not found in this genome: CypX (COG2124), BioW (COG1424), BioA (COG0161), BioD (COG0132)
